Phenylalanine Metabolism (SMP0425026)

Organism: Acinetobacter johnsonii SH046
Category: Metabolite Pathway / Metabolic
Propagated by homology from SMP0000938

Proteins:
Aromatic amino acid transport protein AroP; Membrane protein; Bifunctional chorismate mutase/prephenate dehydratase; Aminotransferase; 3-dehydroquinate dehydratase; Branched-chain-amino-acid aminotransferase; Uncharacterized protein; Oxidoreductase

Genes in the diagram:
HMPREF0016_02837, HMPREF0016_03128, HMPREF0016_02193, pheA, HMPREF0016_00706, aroD, ilvE, HMPREF0016_01244, HMPREF0016_00010

Compounds and other labels in the diagram:
2-Phenylacetamide; Ammonia; Carbon dioxide; Chorismate;  D-phenylalanine; FAD; ferroheme b; Hydrogen Ion; L-Glutamic acid; L-Phenylalanine; Oxoglutaric acid; Oxygen; Phenylpyruvic acid; Prephenate; Protein; Pyridoxal 5'-phosphate; Water

Summary:
The pathways of the metabolism of phenylalaline begins with the conversion of chorismate to prephenate through a P-protein (chorismate mutase:pheA). Prephenate then interacts with a hydrogen ion through the same previous enzyme resulting in a release of carbon dioxide, water and a phenolpyruvic acid. Three enzymes those enconde by tyrB, aspC and ilvE are involved in catalyzing the third step of these pathways, all three can contribute to the synthesis of phenylalanine: only tyrB and aspC contribute to biosynthesis of tyrosine. Phenolpyruvic acid can also be obtained from a reversivle reaction with ammonia, a reduced acceptor and a D-amino acid dehydrogenase, resulting in a water, an acceptor and a D-phenylalanine, which can be then transported into the periplasmic space by aromatic amino acid exporter. L-phenylalanine also interacts in two reversible reactions, one involved with oxygen through a catalase peroxidase resulting in a carbon dioxide and 2-phenylacetamide. The other reaction involved an interaction with oxygen through a phenylalanine aminotransferase resulting in a oxoglutaric acid and phenylpyruvic acid. L-phenylalanine can be imported into the cytoplasm through an aromatic amino acid:H+ symporter AroP. The compound can also be imported into the periplasmic space through a transporter: L-amino acid efflux transporter.